# Cc02_g36000 targets

Organism: Coffea canephora
Source: PlantRegMap
Method: promoter scan with the factor's binding motif, no further support

Genes with the motif in their promoter (1090):
Cc00_g00070, Cc00_g00170, Cc00_g00190, Cc00_g00290, Cc00_g00310, Cc00_g00330, Cc00_g00350, Cc00_g00390, Cc00_g00460, Cc00_g00600, Cc00_g00740, Cc00_g00920, Cc00_g00930, Cc00_g00970, Cc00_g01300, Cc00_g01620, Cc00_g01970, Cc00_g02000, Cc00_g02330, Cc00_g02490, Cc00_g02700, Cc00_g02740, Cc00_g02770, Cc00_g02990, Cc00_g03140,
Cc00_g03550, Cc00_g03940, Cc00_g04410, Cc00_g05330, Cc00_g05520, Cc00_g05650, Cc00_g05730, Cc00_g05960, Cc00_g06930, Cc00_g07450, Cc00_g07490, Cc00_g07630, Cc00_g07820, Cc00_g07970, Cc00_g08150, Cc00_g08260, Cc00_g08450, Cc00_g08750, Cc00_g08960, Cc00_g09250, Cc00_g09320, Cc00_g10100, Cc00_g10680, Cc00_g10800, Cc00_g10860,
Cc00_g10930, Cc00_g11260, Cc00_g11390, Cc00_g12260, Cc00_g12370, Cc00_g12480, Cc00_g12840, Cc00_g12970, Cc00_g12990, Cc00_g13220, Cc00_g13350, Cc00_g13550, Cc00_g14110, Cc00_g14120, Cc00_g14700, Cc00_g14770, Cc00_g14960, Cc00_g15120, Cc00_g15540, Cc00_g15790, Cc00_g16760, Cc00_g18160, Cc00_g18580, Cc00_g18960, Cc00_g19020,
Cc00_g19230, Cc00_g19900, Cc00_g20020, Cc00_g20260, Cc00_g20750, Cc00_g21040, Cc00_g21110, Cc00_g21700, Cc00_g21720, Cc00_g21830, Cc00_g21940, Cc00_g22080, Cc00_g22120, Cc00_g22600, Cc00_g22870, Cc00_g23160, Cc00_g23480, Cc00_g23640, Cc00_g23890, Cc00_g24100, Cc00_g24140, Cc00_g24180, Cc00_g24230, Cc00_g24280, Cc00_g24780,
Cc00_g24810, Cc00_g25610, Cc00_g26120, Cc00_g26420, Cc00_g26770, Cc00_g28410, Cc00_g28460, Cc00_g29070, Cc00_g29280, Cc00_g29310, Cc00_g29370, Cc00_g29440, Cc00_g29620, Cc00_g29920, Cc00_g30550, Cc00_g31190, Cc00_g31390, Cc00_g31460, Cc00_g31610, Cc00_g31820, Cc00_g31950, Cc00_g32000, Cc00_g32200, Cc00_g32590, Cc00_g33200,
Cc00_g33360, Cc00_g33370, Cc00_g33470, Cc00_g33550, Cc00_g33580, Cc00_g33950, Cc00_g33960, Cc00_g34020, Cc00_g34310, Cc00_g35000, Cc00_g35090, Cc00_g35100, Cc00_g35410, Cc00_g35590, Cc00_g35820, Cc01_g00190, Cc01_g00250, Cc01_g00330, Cc01_g00710, Cc01_g00840, Cc01_g01040, Cc01_g01570, Cc01_g02140, Cc01_g02520, Cc01_g02670,
Cc01_g02680, Cc01_g02860, Cc01_g02870, Cc01_g03080, Cc01_g03210, Cc01_g03230, Cc01_g03320, Cc01_g03680, Cc01_g03780, Cc01_g03830, Cc01_g03860, Cc01_g03910, Cc01_g04220, Cc01_g04430, Cc01_g04560, Cc01_g05310, Cc01_g05330, Cc01_g05390, Cc01_g06090, Cc01_g06370, Cc01_g07230, Cc01_g07310, Cc01_g07440, Cc01_g07590, Cc01_g07750,
Cc01_g08170, Cc01_g08530, Cc01_g08690, Cc01_g08910, Cc01_g09090, Cc01_g09340, Cc01_g09460, Cc01_g09530, Cc01_g09710, Cc01_g09890, Cc01_g10880, Cc01_g11100, Cc01_g11360, Cc01_g11370, Cc01_g11430, Cc01_g11500, Cc01_g11640, Cc01_g11770, Cc01_g11800, Cc01_g11890, Cc01_g12050, Cc01_g12170, Cc01_g12380, Cc01_g12500, Cc01_g12580,
Cc01_g12590, Cc01_g13100, Cc01_g13290, Cc01_g13690, Cc01_g13890, Cc01_g14010, Cc01_g14130, Cc01_g14240, Cc01_g14500, Cc01_g14820, Cc01_g14860, Cc01_g15050, Cc01_g15110, Cc01_g15160, Cc01_g15250, Cc01_g15260, Cc01_g15560, Cc01_g15960, Cc01_g16020, Cc01_g16160, Cc01_g16510, Cc01_g16540, Cc01_g16710, Cc01_g16730, Cc01_g16960,
Cc01_g16970, Cc01_g17130, Cc01_g17370, Cc01_g17390, Cc01_g18330, Cc01_g18720, Cc01_g19360, Cc01_g19400, Cc01_g19710, Cc01_g19930, Cc01_g20170, Cc01_g20480, Cc01_g20890, Cc01_g21010, Cc01_g21210, Cc01_g21220, Cc01_g21540, Cc01_g21620, Cc01_g21650, Cc02_g00210, Cc02_g00320, Cc02_g00450, Cc02_g00500, Cc02_g00530, Cc02_g00560,
Cc02_g00720, Cc02_g00760, Cc02_g00800, Cc02_g01010, Cc02_g01050, Cc02_g01090, Cc02_g01240, Cc02_g01300, Cc02_g02120, Cc02_g02150, Cc02_g02190, Cc02_g02300, Cc02_g02360, Cc02_g02570, Cc02_g03130, Cc02_g03290, Cc02_g03370, Cc02_g03590, Cc02_g04290, Cc02_g04400, Cc02_g04410, Cc02_g04550, Cc02_g04620, Cc02_g05040, Cc02_g05990,
Cc02_g06620, Cc02_g06820, Cc02_g06870, Cc02_g06940, Cc02_g07020, Cc02_g07220, Cc02_g07320, Cc02_g07340, Cc02_g07470, Cc02_g07510, Cc02_g07570, Cc02_g07920, Cc02_g07990, Cc02_g08200, Cc02_g08480, Cc02_g09080, Cc02_g09130, Cc02_g09550, Cc02_g10080, Cc02_g10220, Cc02_g10240, Cc02_g10500, Cc02_g10830, Cc02_g11090, Cc02_g11290,
Cc02_g11340, Cc02_g12340, Cc02_g12530, Cc02_g12550, Cc02_g12760, Cc02_g13010, Cc02_g13150, Cc02_g13280, Cc02_g13290, Cc02_g13520, Cc02_g13690, Cc02_g13830, Cc02_g13910, Cc02_g14430, Cc02_g14990, Cc02_g16020, Cc02_g16220, Cc02_g16290, Cc02_g16320, Cc02_g16490, Cc02_g16810, Cc02_g16860, Cc02_g17630, Cc02_g17960, Cc02_g18210,
Cc02_g18270, Cc02_g18660, Cc02_g18710, Cc02_g18960, Cc02_g18970, Cc02_g19020, Cc02_g19540, Cc02_g19720, Cc02_g19740, Cc02_g19800, Cc02_g19860, Cc02_g19910, Cc02_g19940, Cc02_g19980, Cc02_g20110, Cc02_g20330, Cc02_g20770, Cc02_g20920, Cc02_g20990, Cc02_g21000, Cc02_g21110, Cc02_g21120, Cc02_g21460, Cc02_g21520, Cc02_g21960,
Cc02_g21970, Cc02_g22160, Cc02_g22230, Cc02_g22390, Cc02_g22450, Cc02_g22810, Cc02_g23100, Cc02_g23410, Cc02_g24030, Cc02_g24100, Cc02_g24550, Cc02_g24580, Cc02_g24630, Cc02_g24650, Cc02_g25270, Cc02_g25580, Cc02_g26130, Cc02_g26160, Cc02_g26260, Cc02_g26330, Cc02_g26360, Cc02_g26380, Cc02_g26870, Cc02_g26880, Cc02_g27100,
Cc02_g27260, Cc02_g27500, Cc02_g27810, Cc02_g27820, Cc02_g27870, Cc02_g27960, Cc02_g28040, Cc02_g28560, Cc02_g29120, Cc02_g30040, Cc02_g30360, Cc02_g30750, Cc02_g30780, Cc02_g30850, Cc02_g31000, Cc02_g31360, Cc02_g31410, Cc02_g32070, Cc02_g32220, Cc02_g32430, Cc02_g32660, Cc02_g32950, Cc02_g33150, Cc02_g33220, Cc02_g33240,
Cc02_g33810, Cc02_g34120, Cc02_g34480, Cc02_g34610, Cc02_g34740, Cc02_g34960, Cc02_g35260, Cc02_g35330, Cc02_g35360, Cc02_g35650, Cc02_g35720, Cc02_g35790, Cc02_g36030, Cc02_g36850, Cc02_g36950, Cc02_g37110, Cc02_g37340, Cc02_g37700, Cc02_g37870, Cc02_g38120, Cc02_g38130, Cc02_g38150, Cc02_g38380, Cc02_g38400, Cc02_g38430,
Cc02_g38550, Cc02_g38570, Cc02_g38820, Cc02_g39330, Cc02_g39350, Cc02_g39680, Cc02_g39810, Cc02_g39880, Cc02_g39910, Cc02_g39920, Cc03_g00040, Cc03_g00050, Cc03_g00570, Cc03_g00640, Cc03_g00840, Cc03_g01090, Cc03_g01320, Cc03_g01330, Cc03_g01470, Cc03_g02030, Cc03_g02460, Cc03_g02470, Cc03_g02510, Cc03_g03540, Cc03_g04130,
Cc03_g04140, Cc03_g04200, Cc03_g04220, Cc03_g04600, Cc03_g04650, Cc03_g05120, Cc03_g05910, Cc03_g05920, Cc03_g05980, Cc03_g06740, Cc03_g07060, Cc03_g07090, Cc03_g07940, Cc03_g08480, Cc03_g09010, Cc03_g09040, Cc03_g09210, Cc03_g09680, Cc03_g10550, Cc03_g11020, Cc03_g11540, Cc03_g11890, Cc03_g11900, Cc03_g11920, Cc03_g12140,
Cc03_g13120, Cc03_g13660, Cc03_g13790, Cc03_g14080, Cc03_g14370, Cc03_g14410, Cc03_g14740, Cc03_g14870, Cc03_g15800, Cc03_g16240, Cc03_g16280, Cc04_g00010, Cc04_g00110, Cc04_g00160, Cc04_g00320, Cc04_g00640, Cc04_g00740, Cc04_g01120, Cc04_g01530, Cc04_g01630, Cc04_g01700, Cc04_g01870, Cc04_g02280, Cc04_g02340, Cc04_g02360,
Cc04_g02460, Cc04_g02590, Cc04_g02600, Cc04_g02630, Cc04_g02880, Cc04_g03000, Cc04_g03170, Cc04_g03350, Cc04_g03750, Cc04_g03820, Cc04_g04020, Cc04_g04430, Cc04_g04700, Cc04_g04750, Cc04_g05020, Cc04_g05040, Cc04_g05090, Cc04_g05230, Cc04_g05440, Cc04_g05500, Cc04_g05530, Cc04_g05760, Cc04_g05940, Cc04_g05960, Cc04_g06030,
Cc04_g06200, Cc04_g06260, Cc04_g06290, Cc04_g06300, Cc04_g06900, Cc04_g07170, Cc04_g07340, Cc04_g07410, Cc04_g07890, Cc04_g08020, Cc04_g08080, Cc04_g08550, Cc04_g08560, Cc04_g09510, Cc04_g09590, Cc04_g09630, Cc04_g09740, Cc04_g09770, Cc04_g10060, Cc04_g10390, Cc04_g10530, Cc04_g10640, Cc04_g10950, Cc04_g11410, Cc04_g11430,
Cc04_g11480, Cc04_g11630, Cc04_g12110, Cc04_g12450, Cc04_g12500, Cc04_g12840, Cc04_g13280, Cc04_g13340, Cc04_g13580, Cc04_g14250, Cc04_g14300, Cc04_g14420, Cc04_g14500, Cc04_g15430, Cc04_g15560, Cc04_g15670, Cc04_g15780, Cc04_g15850, Cc04_g15890, Cc04_g16360, Cc04_g17020, Cc04_g17170, Cc05_g00290, Cc05_g00400, Cc05_g00460,
Cc05_g00610, Cc05_g00830, Cc05_g01140, Cc05_g01640, Cc05_g01870, Cc05_g02480, Cc05_g02890, Cc05_g02910, Cc05_g03350, Cc05_g03490, Cc05_g03520, Cc05_g03800, Cc05_g03860, Cc05_g04020, Cc05_g04310, Cc05_g04600, Cc05_g04760, Cc05_g05000, Cc05_g05430, Cc05_g05700, Cc05_g05880, Cc05_g06010, Cc05_g08380, Cc05_g08390, Cc05_g09090,
Cc05_g09280, Cc05_g09380, Cc05_g09390, Cc05_g09740, Cc05_g09750, Cc05_g10110, Cc05_g10690, Cc05_g10770, Cc05_g10970, Cc05_g11790, Cc05_g11820, Cc05_g11930, Cc05_g12640, Cc05_g12660, Cc05_g12850, Cc05_g12950, Cc05_g13200, Cc05_g13310, Cc05_g13360, Cc05_g13430, Cc05_g13460, Cc05_g13720, Cc05_g14310, Cc05_g14330, Cc05_g14370,
Cc05_g14480, Cc05_g14500, Cc05_g14590, Cc05_g15380, Cc05_g15390, Cc05_g15530, Cc05_g15570, Cc05_g15760, Cc05_g15890, Cc05_g15930, Cc05_g16090, Cc05_g16470, Cc05_g16520, Cc05_g16570, Cc06_g00110, Cc06_g00190, Cc06_g00460, Cc06_g00540, Cc06_g00820, Cc06_g00840, Cc06_g00850, Cc06_g00880, Cc06_g01260, Cc06_g01390, Cc06_g01530,
Cc06_g01590, Cc06_g01600, Cc06_g01670, Cc06_g02150, Cc06_g02280, Cc06_g02420, Cc06_g02730, Cc06_g02820, Cc06_g03300, Cc06_g03660, Cc06_g03740, Cc06_g03860, Cc06_g03960, Cc06_g04020, Cc06_g04330, Cc06_g04540, Cc06_g04900, Cc06_g05060, Cc06_g05220, Cc06_g05330, Cc06_g05380, Cc06_g06020, Cc06_g06070, Cc06_g06390, Cc06_g06600,
Cc06_g06650, Cc06_g06790, Cc06_g06900, Cc06_g06980, Cc06_g07000, Cc06_g07170, Cc06_g07280, Cc06_g07310, Cc06_g07960, Cc06_g08230, Cc06_g09360, Cc06_g09630, Cc06_g09650, Cc06_g09700, Cc06_g09740, Cc06_g09840, Cc06_g10550, Cc06_g10600, Cc06_g11540, Cc06_g11860, Cc06_g12340, Cc06_g12350, Cc06_g12510, Cc06_g12600, Cc06_g12760,
Cc06_g13100, Cc06_g13120, Cc06_g13220, Cc06_g13250, Cc06_g13380, Cc06_g13550, Cc06_g13700, Cc06_g14290, Cc06_g14440, Cc06_g14970, Cc06_g15000, Cc06_g15060, Cc06_g15480, Cc06_g15600, Cc06_g15680, Cc06_g15880, Cc06_g15920, Cc06_g16090, Cc06_g17570, Cc06_g17770, Cc06_g17850, Cc06_g17890, Cc06_g18310, Cc06_g18320, Cc06_g18430,
Cc06_g18830, Cc06_g20160, Cc06_g20510, Cc06_g21500, Cc06_g21620, Cc06_g22220, Cc06_g22520, Cc06_g22660, Cc06_g22760, Cc06_g22850, Cc06_g22950, Cc06_g23030, Cc06_g23160, Cc06_g23190, Cc06_g23560, Cc06_g23740, Cc07_g00470, Cc07_g00620, Cc07_g00760, Cc07_g00860, Cc07_g00870, Cc07_g00970, Cc07_g01120, Cc07_g01160, Cc07_g01760,
Cc07_g01860, Cc07_g02700, Cc07_g02990, Cc07_g03260, Cc07_g03430, Cc07_g03550, Cc07_g03790, Cc07_g03920, Cc07_g03990, Cc07_g04050, Cc07_g04430, Cc07_g04460, Cc07_g04470, Cc07_g04660, Cc07_g04680, Cc07_g04870, Cc07_g05250, Cc07_g05280, Cc07_g05900, Cc07_g05940, Cc07_g06080, Cc07_g06260, Cc07_g06280, Cc07_g06380, Cc07_g06460,
Cc07_g06610, Cc07_g07120, Cc07_g07540, Cc07_g07550, Cc07_g07720, Cc07_g08130, Cc07_g08210, Cc07_g08290, Cc07_g08500, Cc07_g09000, Cc07_g09300, Cc07_g09620, Cc07_g09950, Cc07_g10520, Cc07_g11060, Cc07_g11420, Cc07_g11600, Cc07_g11770, Cc07_g12260, Cc07_g12350, Cc07_g12440, Cc07_g13220, Cc07_g14040, Cc07_g14360, Cc07_g14630,
Cc07_g14750, Cc07_g14770, Cc07_g14830, Cc07_g15080, Cc07_g15250, Cc07_g15560, Cc07_g15770, Cc07_g15870, Cc07_g15920, Cc07_g16010, Cc07_g16070, Cc07_g16210, Cc07_g16220, Cc07_g16270, Cc07_g16710, Cc07_g16770, Cc07_g16990, Cc07_g17060, Cc07_g17390, Cc07_g17400, Cc07_g17530, Cc07_g17680, Cc07_g17980, Cc07_g18320, Cc07_g18450,
Cc07_g18660, Cc07_g18670, Cc07_g18940, Cc07_g19010, Cc07_g19040, Cc07_g19630, Cc07_g19770, Cc07_g19780, Cc07_g19850, Cc07_g19990, Cc07_g20020, Cc07_g20440, Cc07_g20990, Cc08_g00200, Cc08_g00250, Cc08_g00320, Cc08_g01000, Cc08_g01100, Cc08_g01310, Cc08_g01780, Cc08_g02290, Cc08_g02320, Cc08_g02600, Cc08_g02820, Cc08_g02940,
Cc08_g03200, Cc08_g03340, Cc08_g03510, Cc08_g03550, Cc08_g03950, Cc08_g04870, Cc08_g04880, Cc08_g04980, Cc08_g05350, Cc08_g05860, Cc08_g06030, Cc08_g06110, Cc08_g06360, Cc08_g06720, Cc08_g07240, Cc08_g07590, Cc08_g09360, Cc08_g09730, Cc08_g09740, Cc08_g09860, Cc08_g10140, Cc08_g10260, Cc08_g10340, Cc08_g10770, Cc08_g10830,
Cc08_g10910, Cc08_g10940, Cc08_g11240, Cc08_g11790, Cc08_g11840, Cc08_g12720, Cc08_g12830, Cc08_g12970, Cc08_g13230, Cc08_g13300, Cc08_g13440, Cc08_g13720, Cc08_g13800, Cc08_g13850, Cc08_g13880, Cc08_g14190, Cc08_g14770, Cc08_g14810, Cc08_g15600, Cc08_g15660, Cc08_g15680, Cc08_g15920, Cc08_g16170, Cc08_g16320, Cc08_g16410,
Cc08_g16630, Cc08_g16840, Cc08_g16950, Cc09_g00230, Cc09_g00400, Cc09_g00530, Cc09_g00610, Cc09_g01220, Cc09_g01480, Cc09_g02070, Cc09_g02500, Cc09_g02740, Cc09_g02780, Cc09_g02980, Cc09_g03020, Cc09_g03230, Cc09_g03440, Cc09_g03590, Cc09_g03600, Cc09_g04190, Cc09_g04370, Cc09_g04600, Cc09_g05070, Cc09_g05140, Cc09_g05570,
Cc09_g06170, Cc09_g06180, Cc09_g06430, Cc09_g06620, Cc09_g06640, Cc09_g06710, Cc09_g06950, Cc09_g06980, Cc09_g07220, Cc09_g07360, Cc09_g07540, Cc09_g07710, Cc09_g08010, Cc09_g08650, Cc09_g08990, Cc09_g09400, Cc09_g09550, Cc09_g10150, Cc09_g10540, Cc10_g00070, Cc10_g00080, Cc10_g00190, Cc10_g00330, Cc10_g00570, Cc10_g00690,
Cc10_g00730, Cc10_g01380, Cc10_g01420, Cc10_g02170, Cc10_g02770, Cc10_g02780, Cc10_g02940, Cc10_g02990, Cc10_g03360, Cc10_g03570, Cc10_g04140, Cc10_g05220, Cc10_g05230, Cc10_g05280, Cc10_g05410, Cc10_g05460, Cc10_g05470, Cc10_g05500, Cc10_g05530, Cc10_g06780, Cc10_g06820, Cc10_g07020, Cc10_g07390, Cc10_g07520, Cc10_g07870,
Cc10_g07940, Cc10_g07980, Cc10_g08090, Cc10_g08160, Cc10_g08240, Cc10_g08330, Cc10_g08810, Cc10_g09240, Cc10_g09680, Cc10_g09710, Cc10_g09790, Cc10_g10090, Cc10_g10310, Cc10_g10470, Cc10_g10890, Cc10_g11070, Cc10_g11380, Cc10_g11910, Cc10_g11940, Cc10_g12130, Cc10_g12170, Cc10_g12370, Cc10_g12400, Cc10_g12430, Cc10_g12610,
Cc10_g12670, Cc10_g13210, Cc10_g13220, Cc10_g13340, Cc10_g14050, Cc10_g14190, Cc10_g14530, Cc10_g14650, Cc10_g14920, Cc10_g14950, Cc10_g15100, Cc10_g15430, Cc10_g15450, Cc10_g15520, Cc10_g15550, Cc10_g15670, Cc10_g15850, Cc10_g16120, Cc10_g16400, Cc11_g00060, Cc11_g00130, Cc11_g00430, Cc11_g00440, Cc11_g00570, Cc11_g00870,
Cc11_g01300, Cc11_g01340, Cc11_g02230, Cc11_g02320, Cc11_g02970, Cc11_g02980, Cc11_g03260, Cc11_g03630, Cc11_g03740, Cc11_g04360, Cc11_g04600, Cc11_g05220, Cc11_g05320, Cc11_g05460, Cc11_g05510, Cc11_g05900, Cc11_g05990, Cc11_g06050, Cc11_g06870, Cc11_g07380, Cc11_g07940, Cc11_g08610, Cc11_g08620, Cc11_g08660, Cc11_g08830,
Cc11_g08880, Cc11_g08890, Cc11_g08900, Cc11_g09660, Cc11_g09700, Cc11_g09710, Cc11_g10620, Cc11_g11190, Cc11_g11470, Cc11_g11620, Cc11_g12070, Cc11_g12080, Cc11_g12120, Cc11_g12570, Cc11_g12710, Cc11_g12930, Cc11_g12960, Cc11_g13220, Cc11_g13430, Cc11_g13470, Cc11_g13720, Cc11_g13780, Cc11_g14000, Cc11_g14690, Cc11_g14740,
Cc11_g14960, Cc11_g15210, Cc11_g15380, Cc11_g15650, Cc11_g15780, Cc11_g15910, Cc11_g16180, Cc11_g16580, Cc11_g16630, Cc11_g16670, Cc11_g16680, Cc11_g16690, Cc11_g16780, Cc11_g17250, Cc11_g17260
